Molybdopterin biosynthesis in Ruminococcus albus 7 DSM 20455

Genome GCF_000179635.2 (Clostridia); 1 of 12 orthologous groups present.

- ThiF, Molybdopterin biosynthesis adenylyltransferase (COG0476; EC 2.7.7.80): RUMAL_RS04560 (WP_013497598.1, 270 aa), RUMAL_RS17540 (WP_013483437.1, 570 aa)
  [molybdopterin-synthase sulfur-carrier protein]-C-terminal Gly-Gly + ATP + H(+) = [molybdopterin-synthase sulfur-carrier protein]-C-terminal Gly-Gly-AMP + diphosphate
Not found in this genome: ModA (COG0725), ModB (COG4149), ModC (COG4148), MoaA (COG2896), MoaC (COG0315), MoaE (COG0314), MoaD (COG1977), MobA (COG0746), MobB (COG1763), MoeA (COG0303), MoaB (COG0521)
